Pathway: Biosynthesis of unsaturated fatty acids - Streptomyces nigrescens
KEGG pathway snig01040
Organism: Streptomyces nigrescens (Prokaryotes > Bacteria > Actinomycetota > Streptomyces)
Derived from the reference map by orthology, which does not show that the pathway is active here.
Class: Metabolism > Lipid metabolism

Reactions
- Palmitoyl-CoA => Hexadecanoic acid. Palmitoyl-CoA + H2O <=> CoA + Hexadecanoic acid (R01274, EC 3.1.2.20). Catalysed by acyl-CoA thioesterase II: HEK616_05820, HEK616_44020.
- Octadecanoyl-[acyl-carrier protein] => Oleoyl-[acyl-carrier protein]. Octadecanoyl-[acyl-carrier protein] + 2 Reduced ferredoxin + Oxygen + 2 H+ <=> Oleoyl-[acyl-carrier protein] + 2 Oxidized ferredoxin + 2 H2O (R03370, EC 1.14.19.2). Catalysed by acyl-[acyl-carrier protein] desaturase: HEK616_07500.
- Stearoyl-CoA => Oleoyl-CoA. Stearoyl-CoA + 2 Ferrocytochrome b5 + Oxygen + 2 H+ <=> Oleoyl-CoA + 2 Ferricytochrome b5 + 2 H2O (R02222, EC 1.14.19.1). Catalysed by stearoyl-CoA desaturase (Delta-9 desaturase): HEK616_02280.
- Palmitoyl-CoA => Palmitoleoyl-CoA. Palmitoyl-CoA + 2 Ferrocytochrome b5 + Oxygen + 2 H+ <=> Palmitoleoyl-CoA + 2 Ferricytochrome b5 + 2 H2O (R12173, EC 1.14.19.1). Catalysed by stearoyl-CoA desaturase (Delta-9 desaturase): HEK616_02280.
